Organism: Actinosynnema mirum DSM 43827. Proteins placed by automatic annotation (unreviewed entries).

Sub-pathway: L-tryptophan from chorismate
Step 1 of 5: anthranilate synthase (EC 4.1.3.27). Genes: trpE (Amir_5704, C6WCD1)
  chorismate + L-glutamine = anthranilate + pyruvate + L-glutamate + H(+) [RHEA:21732]
Step 2 of 5: anthranilate phosphoribosyltransferase (EC 2.4.2.18). Genes: trpD (Amir_1370, C6W9F9)
  N-(5-phospho-beta-D-ribosyl)anthranilate + diphosphate = 5-phospho-alpha-D-ribose 1-diphosphate + anthranilate [RHEA:11768]
Step 3 of 5: phosphoribosylanthranilate isomerase (EC 5.3.1.24). Genes: trpF (Amir_2882, C6WQF6)
  N-(5-phospho-beta-D-ribosyl)anthranilate = 1-(2-carboxyphenylamino)-1-deoxy-D-ribulose 5-phosphate [RHEA:21540]
Step 4 of 5: indole-3-glycerol-phosphate synthase (EC 4.1.1.48). Genes: trpC (Amir_5702, C6WCC9)
  1-(2-carboxyphenylamino)-1-deoxy-D-ribulose 5-phosphate + H(+) = (1S,2R)-1-C-(indol-3-yl)glycerol 3-phosphate + CO2 + H2O [RHEA:23476]
Step 5 of 5: tryptophan synthase (EC 4.2.1.20). Genes: trpA (Amir_5700, C6WCC7), trpB (Amir_5701, C6WCC8)
  (1S,2R)-1-C-(indol-3-yl)glycerol 3-phosphate + L-serine = D-glyceraldehyde 3-phosphate + L-tryptophan + H2O [RHEA:10532]

Pathway: L-tryptophan biosynthesis (amino-acid biosynthesis) in Actinosynnema mirum DSM 43827.
